# ONIVA01G44590 targets (part 7 of 7)

Organism: Oryza nivara
Source: PlantRegMap
Method: promoter scan with the factor's binding motif, no further support

Genes with the motif in their promoter, continued:
ONIVA04G10960, ONIVA09G13330, ONIVA03G16060, ONIVA03G27480, ONIVA01G33490, ONIVA02G03150, ONIVA01G25140, ONIVA03G04560, ONIVA05G23520, ONIVA12G12970, ONIVA03G31200, ONIVA09G17430, ONIVA02G38690, ONIVA01G37350, ONIVA07G01700, ONIVA08G07160, ONIVA02G31960, ONIVA03G15530, ONIVA03G43760, ONIVA05G20900, ONIVA10G15730, ONIVA05G10530, ONIVA06G28830, ONIVA07G08000, ONIVA02G13980,
ONIVA01G02950, ONIVA01G32900, ONIVA09G10960, ONIVA01G19370, ONIVA11G03160, ONIVA01G07080, ONIVA07G17940, ONIVA11G14190, ONIVA02G16620, ONIVA04G14720, ONIVA04G24940, ONIVA02G14050, ONIVA04G27410, ONIVA01G50360, ONIVA06G11350, ONIVA01G08730, ONIVA08G24460, ONIVA02G21560, ONIVA07G26770, ONIVA08G09990, ONIVA05G14840, ONIVA03G09210, ONIVA07G08120, ONIVA04G03330, ONIVA10G11010,
ONIVA01G00260, ONIVA07G13290, ONIVA08G21480, ONIVA01G07730, ONIVA10G16020, ONIVA06G20750, ONIVA06G21440, ONIVA03G34210, ONIVA09G00960, ONIVA08G06720, ONIVA10G12080, ONIVA08G14960, ONIVA01G41310, ONIVA09G12520, ONIVA01G45530, ONIVA10G01250, ONIVA04G26600, ONIVA04G22290, ONIVA01G34290, ONIVA03G32640, ONIVA03G15830, ONIVA10G08560, ONIVA02G25610, ONIVA03G17060, ONIVA02G26180,
ONIVA02G40690, ONIVA03G23340, ONIVA03G32250, ONIVA04G12980, ONIVA04G14280, ONIVA12G13370, ONIVA03G32670, ONIVA02G10810, ONIVA06G07850, ONIVA01G21460, ONIVA12G09590, ONIVA03G42680, ONIVA01G19460, ONIVA03G21940, ONIVA06G18180, ONIVA06G24020, ONIVA07G14210, ONIVA01G22290, ONIVA10G17900, ONIVA01G41540, ONIVA04G12100, ONIVA01G11670, ONIVA01G12100, ONIVA01G11490, ONIVA01G38990,
ONIVA12G02470, ONIVA03G19760, ONIVA04G03490, ONIVA02G18430, ONIVA05G15970, ONIVA02G33580, ONIVA07G19620, ONIVA01G27100, ONIVA01G40040, ONIVA11G08180, ONIVA08G15320, ONIVA08G17020, ONIVA06G02250, ONIVA01G35670, ONIVA12G09730, ONIVA04G11220, ONIVA11G19230, ONIVA01G34140, ONIVA06G22200, ONIVA01G03430, ONIVA02G21050, ONIVA06G07980, ONIVA04G11610, ONIVA12G17110, ONIVA01G03110,
ONIVA02G08350, ONIVA11G02880, ONIVA04G24380, ONIVA08G22370, ONIVA06G20270, ONIVA03G43870, ONIVA01G06670, ONIVA08G12870, ONIVA01G35090, ONIVA06G00160, ONIVA03G18230, ONIVA11G03910, ONIVA10G14480, ONIVA08G25620, ONIVA08G01280, ONIVA03G36480, ONIVA10G18740, EPlONIG00000001231, ONIVA06G00950, ONIVA01G11960, ONIVA04G11680, ONIVA09G16080, ONIVA01G27140, ONIVA04G22270, ONIVA05G05880,
ONIVA02G39640, ONIVA12G16630, ONIVA04G29070, ONIVA01G23640, ONIVA03G36390, ONIVA08G17980, ONIVA04G04520, EPlONIG00000000407, ONIVA08G01670, ONIVA01G50280, ONIVA02G38010, ONIVA07G08200, ONIVA01G41290, ONIVA07G21410, ONIVA06G01370, ONIVA11G09220, ONIVA01G10900, ONIVA01G23280, ONIVA01G35800, ONIVA02G18820, ONIVA03G23220, ONIVA02G36500, ONIVA03G39480, ONIVA09G05130, ONIVA12G17370,
ONIVA11G01040, ONIVA04G23520, ONIVA08G25740, ONIVA09G18720, ONIVA02G19070, ONIVA04G22770, ONIVA01G46980, ONIVA07G13350, ONIVA04G16040, ONIVA02G30660, ONIVA10G20900, ONIVA01G05600, ONIVA12G03900, ONIVA02G38790, ONIVA08G20860, ONIVA12G16420, ONIVA04G28300, ONIVA01G30890, ONIVA05G09250, ONIVA04G28740, ONIVA10G20810, ONIVA09G00600, ONIVA01G22170, ONIVA02G14570, ONIVA07G02660,
ONIVA05G23900, ONIVA02G35270, ONIVA03G22560, ONIVA12G17650, ONIVA04G12170, ONIVA03G21280, ONIVA02G21120, ONIVA09G00120, ONIVA04G06770, ONIVA11G06670, ONIVA12G02790, ONIVA07G20000, ONIVA02G13140, ONIVA12G09080, ONIVA05G17450, ONIVA11G12230, ONIVA05G23500, ONIVA02G30870, ONIVA03G04180, ONIVA01G01020, ONIVA05G24970, ONIVA04G11660, ONIVA02G16220, ONIVA02G37000, ONIVA01G22530,
ONIVA02G01520, ONIVA08G07650, ONIVA04G18160, ONIVA01G14610, ONIVA02G14540, ONIVA07G02020, ONIVA05G05760, ONIVA05G04570, ONIVA11G15320, ONIVA11G17700, ONIVA07G14510, ONIVA03G40330, ONIVA02G16480, ONIVA04G04080, ONIVA01G34120, ONIVA02G35500, ONIVA02G25760, ONIVA05G00260, ONIVA02G40270, ONIVA09G12500, ONIVA03G26380, ONIVA06G20710, ONIVA03G08460, ONIVA11G21240, ONIVA06G11290,
ONIVA02G26560, ONIVA03G33280, ONIVA04G24850, ONIVA07G21750, ONIVA02G14600, ONIVA06G07870, ONIVA04G04700, ONIVA05G11940, ONIVA02G26340, ONIVA11G04620, ONIVA09G19730, ONIVA04G16810, ONIVA09G00340, ONIVA07G22560, ONIVA03G08810, ONIVA10G20250, ONIVA02G35780, ONIVA06G07130, ONIVA01G10740, ONIVA01G38520, ONIVA11G20580, ONIVA01G36940, ONIVA06G15270, EPlONIG00000000932, ONIVA08G03590,
ONIVA01G15920, ONIVA07G01290, ONIVA12G08690, ONIVA04G23860, ONIVA09G10120, ONIVA05G13690, ONIVA01G22790, ONIVA07G13960, ONIVA02G22110, ONIVA11G02280, ONIVA06G27230, ONIVA05G09060, ONIVA01G05450, ONIVA10G15950, ONIVA02G05020, ONIVA05G17850, ONIVA12G14980, ONIVA07G15140, ONIVA05G01150, ONIVA05G11040, ONIVA01G37730, ONIVA01G31910, ONIVA12G04640, ONIVA04G23930, ONIVA10G15360,
ONIVA01G34770, ONIVA01G47950, ONIVA09G09760, ONIVA06G05950, ONIVA01G12020, ONIVA06G18410, ONIVA06G16150, ONIVA01G39010, ONIVA08G21980, ONIVA01G20210, ONIVA03G34640, ONIVA09G13960, ONIVA02G03220, ONIVA05G23150, ONIVA04G26030, ONIVA07G18630, ONIVA03G17020, ONIVA05G06910, ONIVA09G06750, ONIVA01G18050, ONIVA11G17130, ONIVA06G28970, ONIVA04G23610, ONIVA11G04950, ONIVA09G07640,
ONIVA02G25890, ONIVA07G11360, ONIVA05G01170, ONIVA10G08310, ONIVA06G07500, ONIVA10G15330, ONIVA06G18870, ONIVA10G15650, ONIVA11G02450, ONIVA10G01440, ONIVA03G28640, ONIVA06G12280, ONIVA11G10900, ONIVA11G13110, ONIVA02G30530, ONIVA05G06780, ONIVA07G00530, ONIVA07G25960, ONIVA11G12480, ONIVA02G18740, ONIVA03G40740, ONIVA08G13510, ONIVA01G16440, ONIVA04G12390, ONIVA03G03550,
ONIVA01G28520, ONIVA01G46780, EPlONIG00000000517, ONIVA01G46370, ONIVA04G04090, ONIVA01G14180, ONIVA03G06720, ONIVA04G06040, ONIVA02G20250, ONIVA04G05390, ONIVA02G08910, ONIVA06G06420, ONIVA01G49740, ONIVA07G24850, ONIVA05G29870, ONIVA05G16800, ONIVA02G02470, ONIVA08G18750, ONIVA05G15830, ONIVA03G40570, ONIVA12G17870, ONIVA03G14270, ONIVA09G17530, ONIVA06G01980, ONIVA07G08390,
ONIVA03G41280, ONIVA01G40790, ONIVA04G27050, ONIVA07G17400, ONIVA11G04220, ONIVA12G16050, ONIVA01G31620, ONIVA03G24210, ONIVA06G19210, ONIVA01G07430, ONIVA12G17310, ONIVA10G03220, ONIVA07G13800, ONIVA07G16510, ONIVA08G20840, ONIVA01G21040, ONIVA10G09950, ONIVA07G25470, ONIVA04G16440, ONIVA07G10370, ONIVA04G07530, ONIVA12G01120, ONIVA09G16040, ONIVA11G08480, ONIVA07G00330,
ONIVA03G35060, ONIVA07G02300, ONIVA03G25240, ONIVA01G25890, ONIVA08G24740, ONIVA10G08160, ONIVA05G23410, ONIVA07G03280, ONIVA01G17720, ONIVA08G24490, ONIVA05G16140, ONIVA08G15060, ONIVA09G19900, ONIVA03G26580, ONIVA04G22310, ONIVA12G16100, ONIVA11G00930, ONIVA01G10380, ONIVA06G31500, ONIVA06G27590, ONIVA07G21760, ONIVA07G15460, ONIVA05G10380, ONIVA01G10600, ONIVA03G35100,
ONIVA06G20840, ONIVA02G41270, ONIVA05G13630, ONIVA09G07370, ONIVA01G48230, ONIVA10G20580, ONIVA12G12280, ONIVA05G20100, ONIVA06G06030, ONIVA07G20220, ONIVA07G09500, ONIVA05G04020, ONIVA01G14110, ONIVA08G18510, ONIVA03G12620, ONIVA07G05230, ONIVA10G07930, ONIVA08G02360, ONIVA06G06930, ONIVA02G07260, ONIVA06G25180, ONIVA11G08150, ONIVA03G19450, ONIVA06G03220, ONIVA06G20380,
ONIVA02G23320, ONIVA04G07940, ONIVA07G12640, ONIVA08G10390, ONIVA07G24950, ONIVA08G18220, ONIVA02G17940, ONIVA04G17850, ONIVA08G18700, ONIVA05G17370, ONIVA09G01210, ONIVA04G11130, ONIVA10G14560, ONIVA01G24390, ONIVA07G18990, ONIVA04G20370, ONIVA03G06310, ONIVA07G19670, ONIVA12G05630, ONIVA06G23220, ONIVA02G26690, ONIVA08G09220, ONIVA05G29080, ONIVA02G03030, ONIVA12G07440,
ONIVA03G05830, ONIVA02G25260, ONIVA10G08930, ONIVA03G09960, ONIVA10G04780, ONIVA12G07100, ONIVA03G38180, ONIVA10G09860, ONIVA03G24340, ONIVA08G24830, ONIVA11G09070, ONIVA09G13710, ONIVA02G27080, ONIVA03G17790, ONIVA05G05550, ONIVA04G05490, ONIVA07G03680, ONIVA07G23960, ONIVA05G26380, ONIVA11G15440, ONIVA04G29840, EPlONIG00000000210, EPlONIG00000001947, ONIVA03G14960, ONIVA08G13120,
ONIVA01G31250, ONIVA02G22010, ONIVA04G18520, ONIVA02G31270, ONIVA04G11560, ONIVA03G12220, ONIVA04G19210, ONIVA03G26520, ONIVA09G04500, ONIVA12G12160, ONIVA11G05000, ONIVA08G26020, ONIVA04G11920, ONIVA06G11080, EPlONIG00000001191, ONIVA07G22400, ONIVA05G19650, ONIVA02G03700, ONIVA05G26260, ONIVA02G28900, ONIVA11G08460, ONIVA03G39170, ONIVA09G00570, ONIVA08G17280, ONIVA03G11930,
ONIVA08G04590, ONIVA07G17910, ONIVA06G02950, ONIVA04G03070, ONIVA11G04240, ONIVA07G24250, ONIVA09G13690, ONIVA10G08010, ONIVA06G16600, ONIVA01G31510, ONIVA04G26520, ONIVA08G20050, ONIVA04G22030, ONIVA01G16840, ONIVA04G17900, ONIVA02G02520, ONIVA07G15820, ONIVA09G07030, ONIVA05G06050, ONIVA06G00250, ONIVA11G12950, ONIVA09G20380, ONIVA03G10340, ONIVA08G17570, ONIVA12G16610,
ONIVA05G26270, ONIVA05G29320, ONIVA03G39440, ONIVA05G18340, ONIVA11G13610, ONIVA02G27120, ONIVA01G23910, ONIVA02G03210, ONIVA02G06700, ONIVA08G01550, ONIVA11G12980, ONIVA03G19460, ONIVA06G14060, ONIVA05G15040, ONIVA01G51720, ONIVA04G12650, ONIVA09G08710, ONIVA02G21280, ONIVA03G42520, ONIVA12G12070, ONIVA01G27370, ONIVA08G04220, ONIVA08G10540, ONIVA08G20870, ONIVA06G09540,
ONIVA06G05020, ONIVA01G47850, ONIVA06G29490, ONIVA03G07450, ONIVA02G04140, ONIVA02G00360, ONIVA10G20660, ONIVA03G09270, ONIVA04G22260, ONIVA02G15190, ONIVA01G39690, ONIVA06G02130, ONIVA07G07380, ONIVA03G08310, ONIVA07G02000, ONIVA06G17170, ONIVA09G20140, ONIVA07G15210, ONIVA02G35490, ONIVA12G07680, ONIVA11G05290, ONIVA01G41860, ONIVA10G17300, ONIVA03G39290, ONIVA11G14840,
ONIVA02G10820, ONIVA03G03500, EPlONIG00000001824, ONIVA02G25440, ONIVA02G32730, ONIVA05G07870, ONIVA10G10270, ONIVA02G02350, ONIVA07G24930, ONIVA02G36310, ONIVA05G22470, ONIVA12G10690, ONIVA02G24330, ONIVA01G26360, ONIVA04G17280, ONIVA02G07160, ONIVA09G10420, ONIVA03G43040, ONIVA12G05100, ONIVA02G02430, ONIVA03G20760, ONIVA05G00890, ONIVA02G23810, ONIVA05G27720, ONIVA04G19350,
ONIVA03G13570, ONIVA10G11730, ONIVA08G13450, ONIVA05G19400, ONIVA12G02420, ONIVA06G29460, ONIVA12G01820, ONIVA08G22290, ONIVA07G02800, ONIVA02G06130, ONIVA01G48860, ONIVA03G19530, ONIVA06G21320, ONIVA07G23710, ONIVA09G13240, ONIVA03G41720, ONIVA04G29150, ONIVA09G13740, ONIVA07G22130, ONIVA03G38380, ONIVA03G37050, ONIVA07G15260, EPlONIG00000001683, ONIVA07G05780, ONIVA09G08220,
ONIVA02G28130, ONIVA12G04160, ONIVA04G27780, ONIVA12G09440, ONIVA07G27010, ONIVA03G43450, ONIVA01G01170, ONIVA09G20680, ONIVA03G07920, ONIVA10G06700, ONIVA12G11550, ONIVA01G11040, ONIVA10G08110, ONIVA01G49870, ONIVA07G00040, ONIVA07G11430, ONIVA10G03040, ONIVA02G23190, ONIVA05G08180, ONIVA02G22920, ONIVA09G04530, ONIVA06G26800, ONIVA05G05770, ONIVA09G04630, ONIVA01G05160,
ONIVA01G16900, ONIVA04G26540, ONIVA08G09620, ONIVA05G00670, ONIVA07G18270, ONIVA01G06290, EPlONIG00000001518, ONIVA07G18510, ONIVA08G23700, ONIVA12G12170, ONIVA02G06310, ONIVA02G12880, ONIVA06G10710, ONIVA01G29020, ONIVA06G19750, ONIVA02G09040, ONIVA10G20840, ONIVA02G19850, ONIVA04G18750, ONIVA11G08810, ONIVA09G10400, ONIVA08G20770, ONIVA03G03670, ONIVA01G05080, ONIVA02G40300,
ONIVA03G16360, ONIVA11G15910, ONIVA03G36960, ONIVA05G18900, ONIVA01G23960, ONIVA07G14980, ONIVA02G16770, ONIVA05G21590, ONIVA02G14150, ONIVA12G16360, ONIVA04G17730, ONIVA09G12630, ONIVA10G19260, ONIVA05G03220, ONIVA04G15660, ONIVA01G44590, ONIVA08G06340, ONIVA08G16690, ONIVA06G02960, ONIVA08G08160, ONIVA05G03480, ONIVA05G19660, ONIVA02G29960, ONIVA03G30130, ONIVA09G18910,
ONIVA03G35300, ONIVA08G11080, ONIVA02G28540, ONIVA06G24470, ONIVA04G23790, ONIVA03G12450, ONIVA10G20990, ONIVA10G09530, ONIVA11G20860, ONIVA01G50540, ONIVA02G22440, ONIVA02G12240, ONIVA03G16410, ONIVA08G05580, ONIVA04G01610, ONIVA12G12390, ONIVA06G25550, ONIVA02G34900, ONIVA09G07110, ONIVA11G14940, ONIVA09G10720, ONIVA12G12310, ONIVA03G43950, ONIVA01G49340, ONIVA03G16560,
ONIVA03G42590, ONIVA08G19030, ONIVA06G16160, ONIVA11G10610, ONIVA01G05800, ONIVA08G03210, ONIVA08G15890, ONIVA01G24470, ONIVA07G17380, ONIVA11G21060, ONIVA01G15190, ONIVA01G21590, ONIVA02G24780, ONIVA05G02220, ONIVA04G00690, ONIVA02G28440, ONIVA09G20280, ONIVA02G07980, ONIVA03G16190, ONIVA01G39340, ONIVA01G44380, ONIVA01G29380, ONIVA12G13190, ONIVA02G33760, EPlONIG00000000638,
ONIVA03G19200, ONIVA02G17470, ONIVA04G27330, ONIVA05G09890, ONIVA09G12740, ONIVA06G13250, ONIVA02G29920, ONIVA02G01300, ONIVA08G21470, ONIVA06G02780, ONIVA06G30560, ONIVA11G00300, ONIVA03G29540, ONIVA02G34520, ONIVA08G09410, ONIVA11G17480, ONIVA05G07030, ONIVA07G08740, ONIVA11G10820, ONIVA11G11070, ONIVA03G36230, ONIVA01G39320, ONIVA01G43870, ONIVA10G16800, ONIVA12G10560,
ONIVA05G09520, ONIVA01G40480, ONIVA10G10440, ONIVA01G12210, ONIVA03G09260, ONIVA05G14010, ONIVA02G23490, ONIVA08G25560, ONIVA11G17300, ONIVA03G01310, ONIVA03G10460, ONIVA03G17440, ONIVA08G23720, ONIVA08G11980, ONIVA03G23630, ONIVA01G34180, ONIVA05G19340, ONIVA07G02510, ONIVA07G17410, ONIVA01G29970, ONIVA02G38440, ONIVA02G18640, ONIVA10G06560, ONIVA03G23780, ONIVA03G17800,
ONIVA09G07250, ONIVA07G02230, ONIVA04G27870, ONIVA02G04740, ONIVA08G20660, ONIVA02G39780, EPlONIG00000000860, ONIVA10G21250, ONIVA06G12940, ONIVA01G27210, ONIVA09G12490, ONIVA02G31390, ONIVA11G09890, ONIVA03G32350, ONIVA11G15530, ONIVA01G08220, ONIVA01G17200, ONIVA02G37470, ONIVA03G18190, ONIVA09G15520, ONIVA06G03760, ONIVA01G39970, ONIVA04G08700, ONIVA03G29190, ONIVA01G12110,
EPlONIG00000001404, ONIVA09G05580, ONIVA06G05340, ONIVA08G16020, ONIVA04G17210, ONIVA02G08170, ONIVA01G17970, ONIVA12G13320, ONIVA03G00240, ONIVA09G08630, ONIVA03G25990, ONIVA04G06920, ONIVA10G02970, ONIVA12G04310, ONIVA07G15530, ONIVA07G04760, ONIVA05G09410, ONIVA11G15330, ONIVA10G06220, ONIVA08G21170, ONIVA10G13900, ONIVA03G18290, ONIVA01G39560, ONIVA01G22390, ONIVA07G04890,
ONIVA05G21620, ONIVA12G16730, ONIVA02G17070, ONIVA12G17530, ONIVA02G35040, ONIVA10G15810, ONIVA08G16210, ONIVA06G06680, ONIVA02G19440, ONIVA02G34630, ONIVA01G30070, ONIVA11G07460, ONIVA12G09780, ONIVA10G00530, ONIVA12G08640, ONIVA03G34510, ONIVA03G14970, ONIVA10G15400, ONIVA08G02770, ONIVA11G16910, ONIVA01G13940, ONIVA02G00540, ONIVA01G41970, ONIVA03G40950, ONIVA03G30850,
ONIVA07G24700, ONIVA05G01040, ONIVA01G37940, ONIVA08G13620, ONIVA09G13580, ONIVA08G13770, ONIVA04G03620, ONIVA03G33120, ONIVA10G13350, ONIVA04G02490, ONIVA02G30300, ONIVA01G32360, ONIVA06G16930, ONIVA01G28530, ONIVA12G15990, ONIVA05G07720, ONIVA08G04440, ONIVA03G14530, ONIVA01G48130, ONIVA12G17890, ONIVA08G17720, ONIVA01G08010, ONIVA04G04500, ONIVA08G13560, ONIVA01G08100,
ONIVA06G00240, ONIVA05G18010, ONIVA04G04810, ONIVA09G00160, EPlONIG00000001301, ONIVA08G17220, ONIVA07G05410, ONIVA11G20830, ONIVA02G28000, ONIVA02G00320, ONIVA03G22100, ONIVA01G41570, ONIVA06G07700, ONIVA05G11050, ONIVA08G07880, ONIVA09G17310, ONIVA08G11480, ONIVA03G27580, ONIVA07G10400, ONIVA09G02600, ONIVA06G26040, ONIVA02G22780, ONIVA05G16470, ONIVA05G23330, ONIVA04G12940,
ONIVA01G01420, ONIVA07G08440, ONIVA10G07090, ONIVA03G25890, ONIVA02G29490, ONIVA02G22230, ONIVA05G18140, ONIVA05G03360, ONIVA01G23400, EPlONIG00000001841, ONIVA02G24120, ONIVA01G29130, ONIVA04G14480, ONIVA01G07990, ONIVA12G09710, ONIVA04G12640, ONIVA05G20020, ONIVA09G15600, ONIVA03G11760, ONIVA12G13730, ONIVA06G08600, ONIVA11G09080, ONIVA03G03440, ONIVA12G15120, ONIVA01G04030,
ONIVA09G17820, ONIVA03G10150, ONIVA10G21300, ONIVA05G23990, ONIVA04G20830, ONIVA02G14140, ONIVA08G24020, ONIVA01G26020, ONIVA08G07820, ONIVA06G16220, ONIVA03G39040, ONIVA01G10810, ONIVA01G34670, ONIVA07G18670, ONIVA01G47930, ONIVA01G00310, ONIVA12G04020, ONIVA03G38340, ONIVA06G16580, ONIVA06G25000, ONIVA04G20640, ONIVA09G09270, ONIVA04G21720, ONIVA03G09490, ONIVA09G20160,
ONIVA05G25930, ONIVA03G17740, ONIVA09G12910, ONIVA07G05430, ONIVA09G14400, ONIVA06G10740, ONIVA08G21000, ONIVA07G07350, ONIVA02G36940, ONIVA05G09880, ONIVA12G18210, ONIVA11G15590, ONIVA08G24960, ONIVA11G07820, ONIVA01G22820, ONIVA10G04000, ONIVA03G16920, ONIVA01G37960, ONIVA07G13670, ONIVA04G24070, ONIVA08G04670, ONIVA03G42670, ONIVA06G10310, ONIVA05G24590, ONIVA09G14580,
ONIVA02G21310, ONIVA08G19300, ONIVA03G03320, ONIVA04G11970, ONIVA01G11750, ONIVA03G34980, ONIVA01G40320, ONIVA06G26130, ONIVA02G41290, ONIVA03G39090, ONIVA02G23650, ONIVA02G33240, ONIVA01G08360, ONIVA02G03580, ONIVA04G15040, ONIVA03G03210, ONIVA02G37970, ONIVA04G15680, ONIVA11G00460, ONIVA06G16730, ONIVA04G10720, ONIVA06G05390, ONIVA03G00140, ONIVA01G21230, ONIVA02G19250,
ONIVA02G03270, ONIVA03G07480, ONIVA12G11200, ONIVA02G03290, ONIVA05G00190, ONIVA09G11400, ONIVA09G00440, ONIVA07G21380, ONIVA10G21800, ONIVA03G28400, ONIVA05G28120, ONIVA05G15480, ONIVA02G13080, ONIVA09G15040, ONIVA04G16840, ONIVA09G19080, ONIVA04G24780, ONIVA03G27730, ONIVA03G28500, ONIVA07G16800, ONIVA12G07030, ONIVA07G01450, ONIVA01G19570, ONIVA03G39030, ONIVA02G39190,
ONIVA04G03850, ONIVA04G29270, ONIVA04G26760, ONIVA08G05210, ONIVA08G16730, ONIVA05G20080, ONIVA05G10080, ONIVA12G13960, ONIVA01G33150, ONIVA10G14810, ONIVA03G07710, ONIVA09G09960, ONIVA01G05470, ONIVA06G29710, ONIVA03G09220, ONIVA10G17870, ONIVA02G29440, ONIVA09G01760, ONIVA04G27540, ONIVA06G18880, ONIVA06G26910, ONIVA03G01970, ONIVA02G04660, ONIVA12G17670, ONIVA03G30060,
ONIVA04G18990, ONIVA09G09750, ONIVA09G19330, ONIVA04G10200, ONIVA02G38570, ONIVA07G15580, ONIVA01G13800, ONIVA02G15350, ONIVA01G16080, ONIVA05G25110, ONIVA07G23620, ONIVA12G08060, ONIVA03G39730, ONIVA12G11490, ONIVA04G26950, ONIVA10G05060, ONIVA04G00610, ONIVA01G08200, ONIVA11G04030, ONIVA02G23000, ONIVA08G07990, ONIVA11G20520, ONIVA04G13540, ONIVA04G22580, ONIVA03G18890,
ONIVA01G11860, ONIVA08G14660, ONIVA06G03120, ONIVA03G40000, ONIVA03G12380, ONIVA01G50860, ONIVA11G03040, ONIVA07G23930, ONIVA09G18950, ONIVA04G28210, ONIVA03G40500, EPlONIG00000000064, ONIVA03G38460, ONIVA04G27010, ONIVA05G10300, ONIVA04G11340, ONIVA05G06870, ONIVA05G23760, ONIVA02G05420, ONIVA01G25620, ONIVA03G38240, ONIVA04G09120, ONIVA09G03160, ONIVA01G46000, ONIVA02G17520,
ONIVA11G21100, ONIVA09G00300, ONIVA08G22030, ONIVA01G22050, ONIVA12G17300, ONIVA06G12180, ONIVA07G17320, ONIVA03G28960, ONIVA11G21480, ONIVA02G29640, ONIVA05G27280, ONIVA05G08730, ONIVA01G24480, ONIVA11G13650, ONIVA07G17230, ONIVA11G05400, ONIVA03G32430, ONIVA04G25700, ONIVA05G20240, ONIVA08G25230, ONIVA02G20410, ONIVA12G14780, ONIVA11G17270, ONIVA12G04630, ONIVA09G03710,
ONIVA12G08270, ONIVA10G01800, ONIVA11G01550, ONIVA12G13580, ONIVA06G05440, ONIVA10G09280, ONIVA03G19520, ONIVA04G06700, ONIVA01G14890, ONIVA01G07250, ONIVA01G40570, ONIVA02G40380, ONIVA10G14630, ONIVA02G34930, ONIVA02G41260, ONIVA07G06400, ONIVA03G33490, ONIVA03G00390, ONIVA03G35440, ONIVA11G18820, ONIVA04G06120, ONIVA10G20680, ONIVA08G06410, ONIVA06G10920, ONIVA10G10220,
ONIVA04G21430, ONIVA10G20760, ONIVA03G15570, ONIVA07G07770, ONIVA01G17810, ONIVA05G05410, ONIVA01G16460, ONIVA02G38320, ONIVA06G20050, ONIVA04G19190, ONIVA07G09420, ONIVA02G29410, ONIVA07G05750, ONIVA09G12100, ONIVA05G05270, ONIVA05G28180, ONIVA04G14890, ONIVA07G07190, ONIVA01G14230, ONIVA02G40800, ONIVA05G17080, ONIVA12G18150, ONIVA08G25790, ONIVA02G10080, ONIVA10G00130,
ONIVA05G19160, ONIVA12G06130, ONIVA12G01910, ONIVA06G29850, ONIVA01G18900, ONIVA06G10010, ONIVA02G27170, ONIVA07G14350, ONIVA08G07640, ONIVA07G04930, ONIVA07G00710, ONIVA06G26790, ONIVA01G39410, ONIVA05G14020, ONIVA05G11740, ONIVA11G18600, ONIVA08G11660, ONIVA03G39010, ONIVA09G06930, ONIVA07G09290, ONIVA05G04710, ONIVA11G08350, ONIVA12G18330, ONIVA07G24460, ONIVA05G00780,
ONIVA05G23940, ONIVA03G36910, ONIVA02G05170, ONIVA01G10430, ONIVA04G18810, ONIVA08G02010, ONIVA06G03920, ONIVA11G07560, ONIVA03G06740, ONIVA10G06040, ONIVA05G21520, ONIVA12G02610, ONIVA10G03030, ONIVA06G24140, ONIVA03G35030, ONIVA04G28900, ONIVA02G30780, ONIVA02G38480, ONIVA06G07350, ONIVA05G04120, ONIVA07G06760, ONIVA09G06600, ONIVA05G11900, ONIVA09G00980, ONIVA05G18880,
ONIVA05G13330, ONIVA07G22890, ONIVA11G20800, ONIVA07G00920, ONIVA03G02960, ONIVA01G20780, ONIVA05G06270, ONIVA12G15070, ONIVA07G17490, ONIVA02G06140, ONIVA01G04620, ONIVA02G36900, ONIVA07G20250, ONIVA02G09820, ONIVA03G42270, ONIVA02G24340, ONIVA04G29420, ONIVA04G27970, ONIVA09G16530, ONIVA07G20050, ONIVA07G12020, ONIVA02G26150, ONIVA03G38130, ONIVA01G12810, ONIVA08G02420,
ONIVA08G06930, ONIVA02G28480, ONIVA01G12690, ONIVA03G39840, ONIVA04G12360, ONIVA07G15880, ONIVA04G29540, ONIVA09G04600, ONIVA10G17610, ONIVA02G27620, ONIVA10G08720, ONIVA02G34220, ONIVA12G14320, ONIVA02G29690, ONIVA09G18170, ONIVA01G45690, ONIVA03G24920, ONIVA01G39100, ONIVA05G14510, ONIVA12G11240, ONIVA02G39130, ONIVA11G13890, ONIVA12G14190, ONIVA02G14550, ONIVA02G04570,
ONIVA08G20810, ONIVA03G31610, ONIVA06G06110, ONIVA01G30410, ONIVA07G14550, ONIVA05G17190, ONIVA10G14170, ONIVA02G05950, ONIVA06G25590, ONIVA09G16110, ONIVA06G07060, ONIVA06G13390, ONIVA04G12510, ONIVA01G50640, ONIVA08G24330, ONIVA06G07070, ONIVA03G38250, ONIVA12G03300, ONIVA01G17110, ONIVA09G07390, ONIVA04G06860, ONIVA10G08940, ONIVA04G16570, ONIVA02G17740, ONIVA01G04630,
ONIVA12G03140, ONIVA06G07910, ONIVA10G06400, ONIVA09G02050, ONIVA01G46930, ONIVA09G00370, ONIVA06G01350, ONIVA01G29440, ONIVA05G20380, ONIVA09G09570, ONIVA02G08620, ONIVA02G20350, ONIVA04G09090, ONIVA07G18730, ONIVA08G14920, ONIVA03G11710, ONIVA03G43240, ONIVA06G08420, ONIVA10G21550, ONIVA10G21760, ONIVA02G05070, ONIVA03G19190, ONIVA07G03320, ONIVA06G18810, ONIVA05G02720,
ONIVA01G02180, ONIVA01G50970, ONIVA01G27910, ONIVA10G09020, ONIVA02G33140, ONIVA02G10600, ONIVA06G29770, ONIVA01G25630, ONIVA02G03650, ONIVA01G30750, ONIVA07G18390, ONIVA06G04150, ONIVA10G17580, ONIVA03G06340, ONIVA04G06330, ONIVA08G12570, ONIVA03G29830, ONIVA12G18600, ONIVA05G29300, ONIVA07G14910, ONIVA03G40550, ONIVA04G16780, ONIVA11G08960, ONIVA10G06540, ONIVA03G12360,
ONIVA12G01920, ONIVA09G02030, ONIVA05G12650, ONIVA02G00820, ONIVA05G00630, ONIVA03G14630, ONIVA02G06560, ONIVA01G03760, ONIVA09G09670, ONIVA01G14010, ONIVA07G00950, ONIVA04G11750, ONIVA08G17710, ONIVA02G11390, ONIVA01G39960, ONIVA08G24540, ONIVA09G19690, ONIVA03G24890, ONIVA02G22480, ONIVA08G23840, ONIVA10G09940, ONIVA03G03620, ONIVA12G03480, ONIVA03G31080, ONIVA06G08830,
ONIVA01G15290, ONIVA12G06080, ONIVA06G27100, ONIVA10G12250, ONIVA11G04640, ONIVA05G24850, ONIVA05G13790, ONIVA02G35320, ONIVA02G06530, ONIVA05G13280, ONIVA07G24940, ONIVA06G04360, ONIVA01G10070, ONIVA03G02090, ONIVA09G12540, ONIVA06G10510, ONIVA11G00320, ONIVA05G11950, ONIVA01G13920, ONIVA01G51930, ONIVA02G03820, EPlONIG00000001504, ONIVA10G11900, ONIVA07G00450, ONIVA06G15110,
ONIVA04G21780, ONIVA08G03120, ONIVA07G24760, ONIVA09G11160, ONIVA06G23860, ONIVA11G14420, ONIVA04G01250, ONIVA05G19620, ONIVA02G26820, ONIVA06G05280, ONIVA01G42370, ONIVA10G02330, ONIVA09G11410, ONIVA05G06750, EPlONIG00000000222, ONIVA02G26100, ONIVA08G07060, ONIVA12G11820, ONIVA07G02210, ONIVA02G08000, ONIVA04G04640, ONIVA09G15440, ONIVA03G05400, ONIVA05G04160, ONIVA08G02150,
ONIVA08G02610, EPlONIG00000001389, ONIVA04G13410, ONIVA06G16710, ONIVA12G16620, ONIVA10G16810, ONIVA12G15890, ONIVA01G17020, ONIVA02G30750, ONIVA07G02110, ONIVA07G03460, ONIVA09G18390, ONIVA05G22520, ONIVA02G27450, ONIVA06G26920, ONIVA11G20650, ONIVA08G24230, ONIVA08G19080, ONIVA07G08290, ONIVA04G29860, ONIVA01G42420, ONIVA03G38080, ONIVA06G20150, ONIVA02G06660, ONIVA12G13080,
ONIVA08G11390, ONIVA06G11520, ONIVA11G02300, ONIVA03G08840, ONIVA06G11930, ONIVA09G02580, ONIVA02G02290, ONIVA07G13370, ONIVA02G18840, ONIVA06G26010, ONIVA04G26720, ONIVA03G33570, ONIVA08G04270, ONIVA04G08210, ONIVA12G13870, ONIVA01G41150, ONIVA03G30580, ONIVA06G28410, ONIVA10G11980, ONIVA12G04610, ONIVA07G12120, ONIVA01G04200, ONIVA11G05690, ONIVA04G11190, ONIVA05G14690,
ONIVA09G19510, ONIVA08G01910, ONIVA11G04500, ONIVA01G10620, ONIVA07G24410, ONIVA04G16540, ONIVA10G06580, EPlONIG00000001212, ONIVA06G00310, ONIVA09G16830, ONIVA03G27050, ONIVA02G03130, ONIVA03G18940, ONIVA03G34600, ONIVA09G19220, ONIVA06G05730, ONIVA01G46450, ONIVA07G18090, ONIVA01G27740, ONIVA03G07860, ONIVA01G04970, ONIVA04G26070, ONIVA03G40870, ONIVA03G25180, ONIVA03G32160,
ONIVA10G03500, ONIVA01G36740, ONIVA05G06740, ONIVA08G00230, ONIVA01G20580, ONIVA02G17490, ONIVA02G41020, ONIVA12G05290, ONIVA01G27980, ONIVA01G41910, ONIVA12G10870, ONIVA11G08160, ONIVA10G19730, ONIVA10G12550, ONIVA08G10930, ONIVA03G04770, ONIVA05G11670, ONIVA10G13380, ONIVA03G25960, ONIVA04G24530, ONIVA04G18270, ONIVA08G16290, ONIVA09G16440, ONIVA01G25560, ONIVA09G19520,
ONIVA05G08840, ONIVA06G13300, ONIVA05G25460, ONIVA10G21920, ONIVA06G10670, ONIVA06G07250, ONIVA07G01620, ONIVA09G15260, ONIVA03G17380, ONIVA11G08280, ONIVA03G15970, ONIVA12G04870, ONIVA08G24200, ONIVA03G06620, ONIVA06G15870, ONIVA07G18720, ONIVA03G23400, ONIVA05G27550, ONIVA05G24740, ONIVA07G19260, ONIVA06G20130, ONIVA09G13450, ONIVA01G30820, ONIVA03G03460, ONIVA08G18460,
ONIVA02G33080, ONIVA01G51650, ONIVA01G28890, ONIVA09G13300, ONIVA03G05840, ONIVA11G20710, ONIVA07G14040, ONIVA06G04730, ONIVA03G41500, ONIVA08G24550, ONIVA07G07970, ONIVA01G42530, ONIVA01G14830, ONIVA01G27840, ONIVA08G03810, ONIVA08G18920, ONIVA04G17600, ONIVA12G18420, ONIVA06G14290, ONIVA04G20530, ONIVA02G10550, ONIVA04G11550, ONIVA03G35270, ONIVA11G21400, ONIVA02G00100,
ONIVA07G23080, ONIVA04G15210, ONIVA12G15980, ONIVA04G25260, ONIVA06G19780, ONIVA05G13260, ONIVA04G07640, ONIVA10G04080, ONIVA02G13780, ONIVA07G09100, ONIVA11G09750, ONIVA04G17350, ONIVA12G07530, ONIVA10G17220, ONIVA12G14750, ONIVA07G22450, ONIVA07G20180, ONIVA01G51010, ONIVA03G26320, ONIVA09G18780, ONIVA01G18820, ONIVA09G18550, ONIVA03G09640, ONIVA05G00750, ONIVA03G38390,
ONIVA05G02000, ONIVA06G01860, ONIVA02G30420, ONIVA02G22490, ONIVA02G15930, ONIVA08G04900, ONIVA10G08630, ONIVA04G23370, ONIVA06G16790, ONIVA03G18490, ONIVA05G20510, ONIVA04G22320, ONIVA10G20930, ONIVA03G00040, ONIVA12G01650, ONIVA03G07740, ONIVA01G13370, ONIVA07G16250, ONIVA02G19600, ONIVA02G33950, ONIVA03G06530, ONIVA01G20280, ONIVA02G02510, ONIVA04G29400, ONIVA02G14260,
ONIVA01G21810, ONIVA03G14190, ONIVA07G16850, ONIVA08G19560, ONIVA03G31830, ONIVA02G28290, ONIVA02G21700, EPlONIG00000001520, ONIVA02G10470, ONIVA10G14750, ONIVA01G47640, ONIVA02G26770, ONIVA03G13700, ONIVA12G06470, ONIVA06G04500, ONIVA10G16730, ONIVA04G29520, ONIVA01G08560, ONIVA07G25780, ONIVA06G26400, ONIVA06G03290, ONIVA12G18930, ONIVA03G02220, ONIVA11G05030, ONIVA02G19580,
ONIVA02G27180, ONIVA05G00310, ONIVA08G04200, ONIVA02G15840, ONIVA08G01490, ONIVA02G29210, ONIVA10G21140, ONIVA09G05830, ONIVA02G07440, ONIVA09G19480, ONIVA09G00560, ONIVA01G49720, ONIVA11G16590, ONIVA05G11200, ONIVA08G19770, ONIVA06G30540, ONIVA08G23760, ONIVA03G01540, ONIVA09G06390, ONIVA06G22750, ONIVA08G06210, ONIVA07G00970, ONIVA01G07660, ONIVA05G17200, ONIVA04G19700,
ONIVA11G15310, ONIVA12G13920, ONIVA01G28150, ONIVA03G42070, ONIVA12G13070
